GMP biosynthesis in Corallococcus interemptor

Class: Purine metabolism. Proteins placed by automatic annotation (unreviewed entries).

Sub-pathway: GMP from XMP (L-Gln route)
Step 1 of 1: GMP synthase (glutamine-hydrolyzing) (EC 6.3.5.2). Genes: guaA (D7X96_29260, A0A3A8QHS7)
  XMP + L-glutamine + ATP + H2O = GMP + L-glutamate + AMP + diphosphate + 2 H(+) [RHEA:11680]
